Target: Rlf
Organism: Rattus norvegicus (translated from human by orthology)
Evidence: text mining, prediction, high-throughput screens or automatic expansion of pathway diagrams; not curated as such by hand
Identifier: D3ZJX1

Text-mined or predicted regulation:
1. Rlf induces transcription of Rlf [ExTRI; PMID 11861512, 7970711]
2. A6HC66 regulates transcription of Rlf [HTRIdb, PAZAR, DoRothEA confidence D; PMID 19828020]
3. A6IPW7 induces transcription of Rlf [ExTRI; PMID 11861512]
4. A6KMK2 induces transcription of Rlf [ExTRI; PMID 11847222]
5. Mycl induces transcription of Rlf [ExTRI; PMID 7970711]
6. Nr5a1 (Steroidogenic factor 1) induces transcription of Rlf [ExTRI; PMID 11861512]
7. Transcription factors without a cited paper, each regulates transcription of Rlf: A0A8I5ZMQ8, E2f4, Ets1, Fos, Foxa1, Gata2, Gata3, Hnf4a, Mitf [PAZAR, DoRothEA confidence D]; Atf3 [ENCODE-proximal]; Egr1 [ENCODE-proximal, PAZAR, DoRothEA confidence D]; Foxp1 [ARACNe-GTEx, PAZAR, DoRothEA confidence D]; Nr1h3 [ReMap, DoRothEA confidence D]